Organism: Mus musculus (translated from human by orthology)

Regulation collected from pathway and interaction resources:
Signalling regulators without a cited paper, each activates [this gene product]: Btk, Ccnt1, Ccnt2, Cdk9, Ctdp1, Ddr1, Hipk1 [Wang]
Binding partners, no direction known: Abl1 [DOMINO, SPIKE; PMID 17474147]; Brca1 [HINT, HPRD, IntAct, SPIKE; PMID 11739404, 12612062, 16713569]; Fyn [DOMINO, SPIKE; PMID 17474147]; Nck1 [DOMINO, SPIKE; PMID 17474147]; Nelfcd [HINT, SPIKE, Wang; PMID 12612062, 30135580, 33961781, 34762484, 36869814, 38401543, 17353931]; Nelfe [HINT, HPRD, HuRI, IntAct, Lit-BM-17, SPIKE, Wang; PMID 10199401, 12612062, 15342491, 26496610, 33961781, 36869814, 38401543, 14667819, 20211142, 26186194, 17145710]; Pik3r1 [DOMINO, SPIKE; PMID 17474147]; Plcg1 [DOMINO, InnateDB, SPIKE; PMID 17474147]

Target: Nelfb
Identifier: Q8C4Y3
Protein name: Negative elongation factor B